# Protein biosynthesis > ribosome biogenesis > large ribosomal subunit (LSU) > LSU processome > pre-60S ribosomal subunit nuclear assembly > assembly factor (NOP16)

Organism: Citrus clementina
Source: MapMan bin assignment (PLAZA 5.0)

Genes assigned to this bin (1):
- LOC18048844 (nucleolar protein 16)

Identifier: 17.1.2.2.1.6
Parent bin: Protein biosynthesis > ribosome biogenesis > large ribosomal subunit (LSU) > LSU processome > pre-60S ribosomal subunit nuclear assembly
